A KEGG organism pathway
Organism: Streptococcus lingualis (Prokaryotes > Bacteria > Bacilli > Streptococcus)
Genes are placed on KEGG's reference pathway by orthology. The organism may not use every step.
Only part of this genome's gene assignments is listed here.

Reactions
* Glycerol => sn-Glycerol 3-phosphate. ATP + Glycerol <=> ADP + sn-Glycerol 3-phosphate (R00847, EC 2.7.1.30). Catalysed by glycerol kinase: glpK (SM123_06355).
* Acyl phosphate + sn-Glycerol 3-phosphate => 1-Acyl-sn-glycerol 3-phosphate. Acyl phosphate + sn-Glycerol 3-phosphate <=> 1-Acyl-sn-glycerol 3-phosphate + Orthophosphate (R12241, EC 2.3.1.275). Catalysed by acyl phosphate:glycerol-3-phosphate acyltransferase: plsY (SM123_06040).
* 1,2-Diacyl-sn-glycerol => 1,2-Diacyl-3-alpha-D-glucosyl-sn-glycerol. UDP-glucose + 1,2-Diacyl-sn-glycerol <=> UDP + 1,2-Diacyl-3-alpha-D-glucosyl-sn-glycerol (R10850, EC 2.4.1.337). Catalysed by 1,2-diacylglycerol 3-alpha-glucosyltransferase: SM123_03505.
* Acyl-[acyl-carrier protein] => Acyl phosphate. Acyl-[acyl-carrier protein] + Orthophosphate <=> Acyl phosphate + Acyl-carrier protein (R12240, EC 2.3.1.274). Catalysed by phosphate acyltransferase: plsX (SM123_00610).

This pathway is Glycerolipid metabolism - Streptococcus lingualis.
KEGG pathway slin00561
Class: Metabolism > Lipid metabolism
